FAD biosynthesis in Pseudomonas laurylsulfativorans

Class: Cofactor biosynthesis. Proteins placed by automatic annotation (unreviewed entries).

Sub-pathway: FAD from FMN
Step 1 of 1: FAD synthase (EC 2.7.7.2); riboflavin kinase (EC 2.7.1.26). Genes: B0D71_20630 (A0A2S3VK44)
  FMN + ATP + H(+) = FAD + diphosphate [RHEA:17237]
  riboflavin + ATP = FMN + ADP + H(+) [RHEA:14357]
